Citrate cycle (TCA cycle) in Nocardia araoensis NBRC 100135
Subsystem of 1206722.4 (emmamglass/ProbioticsAndWomensHealth), a genome-scale metabolic model of Nocardia araoensis NBRC 100135. It holds 13 reactions and 24 genes.
The model file names no subsystems; reactions are grouped by the subsystem or pathway that their identifiers have in BiGG, VMH, KEGG or MetaCyc, so a group may be only a fragment of its pathway.
Gene identifiers with a prefix, such as sutk:FG381_00475, appear to be sequence matches in KEGG and can belong to other species.

- Succinate + Q ⇌ Fumarate + QH2 in the cytosol. Complex_II (EC 1.3.5.1), encoded by sutk:FG381_00475 or noz:DMB37_20640 or lpg:BB562_15910 or nbr:O3I_041740 or ams:AMIS_73760 or nah:F5544_06425 or nfa:NFA_9480 or nbr:O3I_005395 or nfa:NFA_9470 or caba:SBC2_75270.
- L-Malate ⇌ H2O + Fumarate in the cytosol. Fumarate Hydratase (EC 4.2.1.2), encoded by noz:DMB37_14895 or nah:F5544_26870.
- ATP + CoA + Succinate ⇌ ADP + Phosphate + Succinyl-CoA in the cytosol. Succinate Thiokinase (EC 6.2.1.5), encoded by nfa:NFA_49900 or nfa:NFA_49910.
- Succinyl-CoA + Dihydrolipoamide-E ⇌ S-Succinyldihydrolipoamide-E + CoA in the cytosol. 2-oxoacid dehydrogenase family protein (EC 2.3.1.61), encoded by ncy:NOCYR_1805.
- 3-Carboxy-1-hydroxypropyl-ThPP + Enzyme N6-(lipoyl)lysine ⇌ TPP + S-Succinyldihydrolipoamide-E in the cytosol. 2-oxoglutarate dehydrogenase E1 component, putative / oxoglutarate decarboxylase, putative / alpha-ketoglutaric dehydrogenase, putative (EC 1.2.4.2), encoded by bsd:BLASA_3982.
- 2-Oxoglutarate + TPP + H+ → 3-Carboxy-1-hydroxypropyl-ThPP + CO2 in the cytosol. 2-Oxoglutarate Dehydrogenase E1 Component, Putative / Oxoglutarate Decarboxylase, Putative / Alpha-Ketoglutaric Dehydrogenase, Putative (EC 1.2.4.2), encoded by bsd:BLASA_3982.
- ATP + Pyruvate + H2CO3 → ADP + Phosphate + Oxaloacetate + H+ in the cytosol. Pyruvic Carboxylase (EC 6.4.1.1), encoded by ncy:NOCYR_3905.
- H2O + Acetyl-CoA + Oxaloacetate → CoA + H+ + Citrate in the cytosol. Citrate Synthase (EC 2.3.3.1, 2.3.3.16, 2.3.3.3), encoded by nfa:NFA_6610 or nah:F5544_03650 or nno:NONO_c62590.
- Citrate ⇌ H2O + cis-Aconitate in the cytosol. Aconitate Hydratase (EC 4.2.1.3, 4.2.1.4), encoded by nah:F5544_27340.
- cis-Aconitate + H2O ⇌ Isocitrate in the cytosol. Aconitate Hydratase, Cytoplasmic, Putative / Citrate Hydro-Lyase/Aconitase, Putative (EC 4.2.1.3), encoded by nah:F5544_27340.
- NADP + Isocitrate ⇌ NADPH + H+ + Oxalosuccinate in the cytosol. Isocitrate:Nadp+ Oxidoreductase (EC 1.1.1.42), encoded by sok:D0B54_10225 or nfa:NFA_9230.
- Oxalosuccinate + H+ → CO2 + 2-Oxoglutarate in the cytosol. IDH (ambiguous) (EC 1.1.1.42, 4.1.1.-), encoded by sok:D0B54_10225 or nfa:NFA_9230.
- NAD + L-Malate ⇌ NADH + Oxaloacetate + H+ in the cytosol. Malate Dehydrogenase (Nad) (EC 1.1.1.299, 1.1.1.37), encoded by nbr:O3I_028540.

Genes: sutk:FG381_00475, noz:DMB37_20640, lpg:BB562_15910, nbr:O3I_041740, ams:AMIS_73760, nah:F5544_06425, nfa:NFA_9480, nbr:O3I_005395, nfa:NFA_9470, caba:SBC2_75270, ncy:NOCYR_1805, nfa:NFA_6610, nah:F5544_03650, nno:NONO_c62590, nah:F5544_27340, noz:DMB37_14895, nah:F5544_26870, nfa:NFA_49900, nfa:NFA_49910, ncy:NOCYR_3905, sok:D0B54_10225, nfa:NFA_9230, bsd:BLASA_3982, nbr:O3I_028540